MapMan bin: Coenzyme metabolism > phylloquinone biosynthesis > 1,4-dihydroxy-2-naphtoate-phytyltransferase (MenA/ABC4)
Species: Brassica oleracea
Database: MapMan bin assignment (PLAZA 5.0)
Identifier: 7.14.7
Parent bin: Coenzyme metabolism > phylloquinone biosynthesis

Genes assigned to this bin (1):
- BolC1t03681H
